5-phospho-alpha-D-ribose 1-diphosphate biosynthesis in Teichococcus rhizosphaerae

Class: Metabolic intermediate biosynthesis. Proteins placed by automatic annotation (unreviewed entries).

Sub-pathway: 5-phospho-alpha-D-ribose 1-diphosphate from D-ribose 5-phosphate (route I)
Step 1 of 1: ribose-phosphate diphosphokinase (EC 2.7.6.1). Genes: prs (CR162_11055, A0A2C7ABE4)
  D-ribose 5-phosphate + ATP = 5-phospho-alpha-D-ribose 1-diphosphate + AMP + H(+) [RHEA:15609]

Sub-pathway: 5-phospho-alpha-D-ribose 1-diphosphate from D-ribose 5-phosphate (route II)
Step 3 of 3: ribose 1,5-bisphosphate phosphokinase (EC 2.7.4.23). Genes: phnN (CR162_01145, A0A2C7AIL6)
  alpha-D-ribose 1,5-bisphosphate + ATP = 5-phospho-alpha-D-ribose 1-diphosphate + ADP [RHEA:20109]
